ABC transporters - Mucilaginibacter gotjawali
KEGG pathway mgot02010
Organism: Mucilaginibacter gotjawali (Prokaryotes > Bacteria > Bacteroidota > Mucilaginibacter)
Derived from the reference map by orthology, which does not show that the pathway is active here.
Class: Environmental Information Processing > Membrane transport

[Interactions and regulation (reference wiring, genes placed by orthology)]
  Orthophosphate is linked to the complex of pstB3/pstB + pstA_2/pstA_1 + pstC_2/pstC_1 + pstS1/pstS_1/pstS_2 (relation type not given).
  Molybdate is linked to the complex of ylmA + potA + cysT + modA (relation type not given).
  Lipoprotein is linked to the complex of lolD_1 + lolE_1 (relation type not given).
  Lipopolysaccharide is linked to the complex of lptB_3/lptB_2 + MgSA37_03441 [lptG] + MgSA37_00886 [lptF] (relation type not given).
  Heme is linked to the complex of MgSA37_01778 [ccmB] + ccsA (relation type not given).
  L-Valine/L-Leucine/L-Isoleucine is linked to MgSA37_03122 [livK]/MgSA37_02027 [livK] (relation type not given).
  Phospholipid is linked to the complex of yxeO/metN/MgSA37_03242 [mlaF] + mlaE_3/mlaE_2/mlaE_1 + MgSA37_03687 [mlaD]/MgSA37_03243 [mlaD]/MgSA37_02989 [mlaD] (relation type not given).

[Genes]
  modA (MgSA37_00354): Molybdate-binding periplasmic protein precursor [K02020]
  cysT (MgSA37_00355): Sulfate transport system permease protein CysT [K02018]
  potA (MgSA37_00356): Spermidine/putrescine import ATP-binding protein PotA [K02017; EC 7.3.2.5]
  ylmA (MgSA37_02116): putative ABC transporter ATP-binding protein YlmA [K05776]
  MgSA37_03687: mce related protein [K02067]
  MgSA37_03243: mce related protein [K02067]
  MgSA37_02989: mce related protein [K02067]
  mlaE_3 (MgSA37_03685): putative phospholipid ABC transporter permease protein MlaE [K02066]
  mlaE_2 (MgSA37_03241): putative phospholipid ABC transporter permease protein MlaE [K02066]
  mlaE_1 (MgSA37_00497): putative phospholipid ABC transporter permease protein MlaE [K02066]
  yxeO (MgSA37_03686): putative amino-acid import ATP-binding protein YxeO [K02065]
  MgSA37_03242: putative ABC transporter ATP-binding protein [K02065]
  metN (MgSA37_00498): Methionine import ATP-binding protein MetN [K02065]
  pstS1 (MgSA37_02771): Phosphate-binding protein PstS 1 precursor [K02040]
  pstS_1 (MgSA37_00792): Phosphate-binding protein PstS precursor [K02040]
  pstS_2 (MgSA37_01182): Phosphate-binding protein PstS precursor [K02040]
  pstC_2 (MgSA37_02772): Phosphate transport system permease protein PstC [K02037]
  pstC_1 (MgSA37_01183): Phosphate transport system permease protein PstC [K02037]
  pstA_2 (MgSA37_02773): Phosphate transport system permease protein PstA [K02038]
  pstA_1 (MgSA37_01184): Phosphate transport system permease protein PstA [K02038]
  pstB3 (MgSA37_02774): Phosphate import ATP-binding protein PstB 3 [K02036; EC 7.3.2.1]
  pstB (MgSA37_01185): Phosphate import ATP-binding protein PstB [K02036; EC 7.3.2.1]
  MgSA37_03122: hypothetical protein [K01999]
  MgSA37_02027: hypothetical protein [K01999]
  MgSA37_04461: ABC-2 family transporter protein [K20461]
  yxlF_5 (MgSA37_04460): putative ABC transporter ATP-binding protein YxlF [K20459]
  lolE_1 (MgSA37_01583): Lipoprotein-releasing system transmembrane protein LolE [K09808]
  lolD_1 (MgSA37_01814): Lipoprotein-releasing system ATP-binding protein LolD [K09810; EC 7.6.2.-]
  ccsA (MgSA37_01781): Cytochrome c biogenesis protein CcsA [K02195]
  MgSA37_01778: CcmB protein [K02194]
  MgSA37_00886: putative permease YjgP/YjgQ family protein [K07091]
  MgSA37_03441: putative permease YjgP/YjgQ family protein [K11720]
  lptB_3 (MgSA37_01819): Lipopolysaccharide export system ATP-binding protein LptB [K06861; EC 7.5.2.5]
  lptB_2 (MgSA37_01447): Lipopolysaccharide export system ATP-binding protein LptB [K06861; EC 7.5.2.5]
  ftsE (MgSA37_01811): Cell division ATP-binding protein FtsE [K09812]
  MgSA37_04473: putative multidrug export ATP-binding/permease protein [K11085; EC 7.5.2.6]
  yheI (MgSA37_03477): putative multidrug resistance ABC transporter ATP-binding/permease protein YheI [K18889]
  lagD_1 (MgSA37_00092): Lactococcin-G-processing and transport ATP-binding protein LagD [K20344]
